One subsystem of EMBL GEMs Colwellia agarivorans QM50, a genome-scale metabolic model of Colwellia agarivorans QM50: 3 reactions and 4 genes.
The model file names no subsystems; reactions are grouped by the subsystem or pathway that their identifiers have in BiGG, VMH, KEGG or MetaCyc, so a group may be only a fragment of its pathway.

1. Aldehyde dehydrogenase  propanal  NAD
   H2O + NAD+ + Propanal → 2 H+ + NADH + Propionate (n-C3:0)  (cytosol)
   Genes: WP_077341835.1

2. FORAMD, EC 3.5.1.49
   H2O + Formamide → Formate + Ammonium  (cytosol)
   Genes: WP_077341973.1 or WP_077343568.1

3. Maltodextrin glucosidase  dextrin
   2 H2O + Dextrin → 2 D-Glucose  (cytosol)
   Genes: WP_077340526.1

Subsystem: Carbohydrates and related molecules